A KEGG organism pathway
Organism: Pseudonocardia alni (Prokaryotes > Bacteria > Actinomycetota > Pseudonocardia)
Derived from the reference map by orthology, which does not show that the pathway is active here.
Only part of this genome's gene assignments is listed here.

Genes
* ligA (PaSha_17020): DNA ligase (NAD+) [K01972; EC 6.5.1.2]
* dnaB (PaSha_10945): replicative DNA helicase [K02314; EC 5.6.2.3]
* PaSha_01865: DNA primase [K02316; EC 2.7.7.101]
* polA (PaSha_22205): DNA polymerase I [K02335; EC 2.7.7.7]
* dnaE (PaSha_00605): DNA polymerase III subunit alpha [K02337; EC 2.7.7.7]
* dnaN (PaSha_10710): DNA polymerase III subunit beta [K02338; EC 2.7.7.7]
* rnhA (PaSha_25900): ribonuclease HI [K03469; EC 3.1.26.4]
* PaSha_26680: bifunctional RNase H/acid phosphatase [K22316; EC 3.1.26.4, 3.1.3.73]

Name of this pathway: DNA replication - Pseudonocardia alni
KEGG pathway palq03030
Class: Genetic Information Processing > Replication and repair
